Dimethylallyl diphosphate biosynthesis in Thelazia callipaeda

Class: Isoprenoid biosynthesis. Proteins placed by automatic annotation (unreviewed entries).

Sub-pathway: dimethylallyl diphosphate from isopentenyl diphosphate
Step 1 of 1: isopentenyl-diphosphate Delta-isomerase (EC 5.3.3.2). Genes: TCLT_LOCUS2983 (A0A3P7K6B1)
  isopentenyl diphosphate = dimethylallyl diphosphate [RHEA:23284]
